N-acetylmuramate degradation in Leifsonia naganoensis

Class: Amino-sugar metabolism. Proteins placed by automatic annotation (unreviewed entries).

Member: N-acetylmuramic acid 6-phosphate etherase (EC 4.2.1.126). Genes: murQ (HNR14_001456, A0A853DUV6)
  N-acetyl-D-muramate 6-phosphate + H2O = N-acetyl-D-glucosamine 6-phosphate + (R)-lactate [RHEA:26410]
